Organism: Marininema mesophilum. Proteins placed by automatic annotation (unreviewed entries).

Member: preQ1 synthase (EC 1.7.1.13). Genes: queF (SAMN05444487_101322, A0A1H2QWW0)
  7-aminomethyl-7-carbaguanine + 2 NADP(+) = 7-cyano-7-carbaguanine + 2 NADPH + 3 H(+) [RHEA:13409]
Member: tRNA-guanosine(34) preQ1 transglycosylase (EC 2.4.2.29). Genes: tgt (SAMN05444487_102161, A0A1H2SAY4)
  7-aminomethyl-7-carbaguanine + guanosine(34) in tRNA = 7-aminomethyl-7-carbaguanosine(34) in tRNA + guanine [RHEA:24104]
Member: S-adenosylmethionine:tRNA ribosyltransferase-isomerase (EC 2.4.99.17). Genes: queA (SAMN05444487_102160, A0A1H2SB26)
  7-aminomethyl-7-carbaguanosine(34) in tRNA + S-adenosyl-L-methionine = epoxyqueuosine(34) in tRNA + adenine + L-methionine + 2 H(+) [RHEA:32155]

Pathway: tRNA-queuosine biosynthesis (trna modification) in Marininema mesophilum.
